Polypeptide chain elongation in Chryseobacterium salivictor

Class: Protein biosynthesis. Proteins placed by automatic annotation (unreviewed entries).

Other members. Genes: efp (NBC122_00471, A0A4P6ZCS4)
